Aminobenzoate degradation - Nitrobacter winogradskyi
KEGG pathway nwi00627
Organism: Nitrobacter winogradskyi (Prokaryotes > Bacteria > Alphaproteobacteria > Nitrobacter)
The steps and any description are KEGG's general ones. This genome's genes are matched to them by orthology.
Only part of this genome's gene assignments is listed here.
Class: Metabolism > Xenobiotics biodegradation and metabolism

Reactions:
Benzoyl phosphate => Benzoate. Benzoyl phosphate + H2O <=> Benzoate + Orthophosphate (R01421, EC 3.6.1.7). Catalysed by acylphosphatase: Nwi_1735.
Crotonoyl-CoA => (S)-3-Hydroxybutanoyl-CoA. (S)-3-Hydroxybutanoyl-CoA <=> Crotonoyl-CoA + H2O (R03026, EC 4.2.1.17). Catalysed by enoyl-CoA hydratase: Nwi_2252.
